Cbfa2t2
Organism: Rattus norvegicus (translated from human by orthology)
Evidence: text mining, prediction, high-throughput screens or automatic expansion of pathway diagrams; not curated as such by hand
Identifier: A0A8I5ZYV9

Text-mined or predicted regulation:
1. A6JJR8 acts on Cbfa2t2 [NetworKIN; PMID 17570479]
2. Cdk1 (Cyclin-dependent kinase 1) acts on Cbfa2t2 [NetworKIN; PMID 17570479]
3. Gsk3b acts on Cbfa2t2 [NetworKIN; PMID 17570479]
4. A0A0G2JSI8 regulates transcription of Cbfa2t2 [HTRIdb, ReMap, DoRothEA confidence D; PMID 20610535]
5. E2f4 regulates transcription of Cbfa2t2 [HTRIdb, PAZAR, DoRothEA confidence D; PMID 17531812]
6. Prdm14 regulates transcription of Cbfa2t2 [PAZAR, DoRothEA confidence D; PMID 20953172]
7. Runx1 induces transcription of Cbfa2t2 [ExTRI; PMID 22443175]
8. Transcription factors without a cited paper, each regulates transcription of Cbfa2t2: A0A0G2K7Q3, A6HC66, A6HID6, Ascl1, Creb1, Erg, Esrra, Foxp1, Gata1, Gata2, Gtf2b, Pdx1, Rbpj, Satb1, Terf1, Tfap2a, Zfx [ReMap, DoRothEA confidence D]; A0A8I5ZMQ8, Ets1, Gata3, Hnf4a, Mitf, Tfap2c, Tp53 [PAZAR, DoRothEA confidence D]; A6K7B1, Ep300, Nrif1 [ENCODE-proximal]; Foxa1 [ENCODE-proximal, PAZAR, ReMap, DoRothEA confidence B]; Twist1 [HOCOMOCO, ReMap, DoRothEA confidence C]